Organism: Zea mays Ms71
Source: MaizeGDB_E2P2_Ms71 E2P2 pathway table (computationally predicted pathway/genome database)

Reaction steps:
1. chlorophyllide b + phytyl diphosphate + 2 H+ => chlorophyll b + diphosphate (EC 2.5.1.62)
   no enzyme is linked to this step in the database
   follows step 7
2. chlorophyll b + NAD(P)H => 71-hydroxychlorophyll a + NAD(P)+ (EC 1.1.1.294)
   enzyme: chlorophyll(ide) b reductase, encoded by Zm00035ab122770, Zm00035ab225370
3. 71-hydroxychlorophyll a + 2 reduced ferredoxin [iron-sulfur] cluster + 2 H+ => chlorophyll a + 2 oxidized ferredoxin [iron-sulfur] cluster + H2O (EC 1.17.7.2)
   enzyme: 7-hydroxymethyl chlorophyll a reductase, encoded by Zm00035ab039910
4. chlorophyll a + diphosphate => chlorophyllide a + phytyl diphosphate + H+ (EC 2.5.1.62)
   enzyme: chlorophyll synthase, encoded by Zm00035ab297200
5. chlorophyllide a + dioxygen + NADPH + H+ => 71-hydroxychlorophyllide a + H2O + NADP+ (EC 1.13.12.14)
   no enzyme is linked to this step in the database
6. 71-hydroxychlorophyllide a + dioxygen + NADPH + H+ => 71-dihydroxychlorophyllide a + H2O + NADP+ (EC 1.13.12.14)
   no enzyme is linked to this step in the database
7. 71-dihydroxychlorophyllide a => chlorophyllide b + H2O (spontaneous)

Genes (4): Zm00035ab122770, Zm00035ab225370, Zm00035ab039910, Zm00035ab297200

The pathway described above is: chlorophyll cycle

Identifier: PWY-5068
Synonyms: chlorophyll b biosynthesis
Pathway class: Chlorophyll a Biosynthesis
Linked pathways: chlorophyll a -> chlorophyll a degradation I; phytyl diphosphate -> phytyl diphosphate biosynthesis; chlorophyllide a -> 3,8-divinyl-chlorophyllide a biosynthesis I (aerobic, light-dependent)
Evidence in the reference record: computational
References: PMID 9770552

Summary (from the reference record of this pathway):
General Information: Chlorophyll a (Chla) and chlorophyll b (Chlb) are the light harvesting pigments that function to capture photons and transfer them to the reaction centers. Chla and Chlb share the same structure except for the side chain at C-7 which is a methyl group in Chla and a formyl group in Chlb. Whereas the biosynthesis of Chla has been widely reported (see chlorophyll a biosynthesis I and chlorophyll a biosynthesis II), that of Chlb has been more elusive. Although it has long been known that Chla appears before Chlb when chlorophyll synthesis begins, little was known of the formation of the formyl group of Chlb. The discovery of the chlorophyllide a oxidase (CAO) showed that this enzyme was sufficient for the transition of a- to b-type chlorophyll pigments [PMID 10758481, 10468639]. The subsequent reduction of Chlb, back to Chla (and its hydrolysis to chlorophyllide a) suggested the existence of a cyclic pathway for chlorophylls interconversion [PMID 8576141, 16228557].
